Pathway: Quorum sensing - Providencia alcalifaciens
KEGG pathway pala02024
Organism: Providencia alcalifaciens (Prokaryotes > Bacteria > Enterobacteria > Providencia)
Projected from a reference pathway through KEGG orthologs, so not all of it need apply to this organism.
Class: Cellular Processes > Cellular community - prokaryotes

Interactions and regulation (reference wiring, genes placed by orthology)
CO695_06115 [qseC] activates CO695_06110 [qseB], CO695_18585 [kdpE] and CO695_11125 [glrR] by phosphorylation.
CO695_11125 [glrR] indirectly represses expression of CO695_11100 [fusK] and CO695_11105 [fusR].
CO695_06110 [qseB] induces expression of CO695_16775 [flhD] and CO695_16770 [flhC].
CO695_06110 [qseB] represses expression of CO695_11100 [fusK] and CO695_11105 [fusR].
CO695_11115 [glrK] activates CO695_11125 [glrR] by phosphorylation.
CO695_00250 [luxS] is linked to R-THMF (relation type not given).
CO695_11100 [fusK] activates CO695_11105 [fusR] by phosphorylation.
CO695_03110 [crp] induces expression of CO695_02675 [zur].

Genes
CO695_00250: S-ribosylhomocysteine lyase [K07173; EC 4.4.1.21]
CO695_06010: RNA chaperone Hfq [K03666]
CO695_14270: anthranilate synthase component 1 [K01657; EC 4.1.3.27]
CO695_14265: glutamine amidotransferase [K01658; EC 4.1.3.27]
CO695_00210: 3-deoxy-7-phosphoheptulonate synthase [K01626; EC 2.5.1.54]
CO695_15955: 3-deoxy-7-phosphoheptulonate synthase [K01626; EC 2.5.1.54]
CO695_18385: 3-deoxy-7-phosphoheptulonate synthase [K01626; EC 2.5.1.54]
CO695_06115: two-component system sensor histidine kinase QseC [K07645; EC 2.7.13.3]
CO695_06110: two-component system response regulator QseB [K07666]
CO695_11115: sensor histidine kinase [K07711; EC 2.7.13.3]
CO695_11125: two-component system response regulator GlrR [K07715]
CO695_16775: flagellar transcriptional regulator FlhD [K02403]
CO695_16770: flagellar transcriptional regulator FlhC [K02402]
CO695_18585: two-component system response regulator KdpE [K07667]
CO695_11100: sensor histidine kinase [K20263; EC 2.7.13.3]
CO695_11105: DNA-binding response regulator [K20264]
CO695_05245: glutamate decarboxylase [K01580; EC 4.1.1.15]
gadC (CO695_05240): glutamate:gamma-aminobutyrate antiporter [K20265]
CO695_02845: ABC transporter substrate-binding protein [K02055]
CO695_02860: ABC transporter permease [K02053]
CO695_02855: ABC transporter permease [K02054]
CO695_02865: ABC transporter ATP-binding protein [K02052]
CO695_07300: branched-chain amino acid ABC transporter substrate-binding protein [K01999]
CO695_07305: high-affinity branched-chain amino acid ABC transporter permease LivH [K01997]
livM (CO695_07310): high-affinity branched-chain amino acid ABC transporter permease LivM [K01998]
livG (CO695_07315): high-affinity branched-chain amino acid ABC transporter ATP-binding protein LivG [K01995]
CO695_07320: high-affinity branched-chain amino acid ABC transporter ATP-binding protein LivF [K01996]
CO695_09915: long-chain fatty acid--CoA ligase [K01897; EC 6.2.1.3]
CO695_15075: long-chain-fatty-acid--CoA ligase FadD [K01897; EC 6.2.1.3]
CO695_03110: cAMP-activated global transcriptional regulator CRP [K10914]
CO695_02675: transcriptional regulator Zur [K09823]
ribA (CO695_14350): GTP cyclohydrolase II [K01497; EC 3.5.4.25]
ribD (CO695_01390): bifunctional diaminohydroxyphosphoribosylaminopyrimidine deaminase/5-amino-6-(5-phosphoribosylamino)uracil reductase [K11752; EC 3.5.4.26, 1.1.1.193]
CO695_13260: hypothetical protein [K09936]
CO695_13265: EamA-like transporter family protein [K09936]
CO695_02455: MexH family multidrug efflux RND transporter periplasmic adaptor subunit [K18306]
CO695_02460: MexW/MexI family multidrug efflux RND transporter permease subunit [K18307]
CO695_14170: oligopeptide ABC transporter substrate-binding protein OppA [K15580]
CO695_14175: oligopeptide ABC transporter substrate-binding protein OppA [K15580]
CO695_15685: peptide ABC transporter substrate-binding protein [K15580]
CO695_14180: oligopeptide ABC transporter permease OppB [K15581]
CO695_14185: oligopeptide ABC transporter permease OppC [K15582]
oppD (CO695_14190): oligopeptide ABC transporter ATP-binding protein OppD [K15583]
CO695_14195: oligopeptide ABC transporter ATP-binding protein OppF [K10823]
CO695_07935: nickel ABC transporter substrate-binding protein [K02035]
CO695_07940: ABC transporter permease [K02033]
CO695_07945: ABC transporter permease [K02034]
CO695_07950: peptide ABC transporter ATP-binding protein [K02031]
CO695_07955: nickel ABC transporter ATP-binding protein [K02032]
CO695_04720: membrane protein insertase YidC [K03217]
CO695_02965: preprotein translocase subunit SecE [K03073]
CO695_06255: preprotein translocase subunit SecG [K03075]
CO695_05510: preprotein translocase subunit SecY [K03076]
CO695_01410: preprotein translocase subunit YajC [K03210]
CO695_10025: preprotein translocase subunit SecA [K03070; EC 7.4.2.8]
CO695_07270: signal recognition particle-docking protein FtsY [K03110]
CO695_04970: protein-export chaperone SecB [K03071]
CO695_00235: signal recognition particle protein [K03106; EC 3.6.5.4]
CO695_02550: hypothetical protein
CO695_02920: class I SAM-dependent methyltransferase
